One subsystem of EMBL GEMs Clostridium acetireducens DSM 10703, a genome-scale metabolic model of Clostridium acetireducens DSM 10703: 7 reactions and 2 genes.
The model file names no subsystems; reactions are grouped by the subsystem or pathway that their identifiers have in BiGG, VMH, KEGG or MetaCyc, so a group may be only a fragment of its pathway.

reaction | equation | compartment | EC | gene rule | PMID
4 hydroxyphenylacetate 3 monooxygenase FADH2 | FADH2 + O2 + 4-Hydroxyphenylacetate => FAD + H2O + 3-4-Dihydroxyphenylacetate | cytosol | 1.14.14.9 | - | -
3 4 dihydroxyphenylacetate 2 3 dioxygenase | O2 + 3-4-Dihydroxyphenylacetate => H+ + 2-Hydroxy-5-carboxymethylmuconate-Semialdehyde | cytosol | 1.13.11.15 | - | -
4 carboxy 2 hydroxymuconate 6 semialdehyde dehydrogenase | H2O + NAD+ + 2-Hydroxy-5-carboxymethylmuconate-Semialdehyde => 2 H+ + NADH + 5-Carboxymethyl-2-hydroxymuconate | cytosol | 1.2.1.60 | - | -
5 carboxymethyl 2 hydroxymuconate delta isomerase | 5-Carboxymethyl-2-hydroxymuconate => 5-Carboxy-2-oxohept-3-enedioate | cytosol | 5.3.3.10 | - | -
5 carboxy 2 oxohept 3 enedioate decarboxylation | H+ + 5-Carboxy-2-oxohept-3-enedioate => CO2 + 2-Hydroxyhepta-2-4-dienedioate | cytosol | - | - | -
2hh24dd hydratase | H2O + 2-Hydroxyhepta-2-4-dienedioate => 4-Hydroxy-2-ketopimelate | cytosol | - | WP_070111322.1 | -
4h2kpi Lyase | 4-Hydroxy-2-ketopimelate => Pyruvate + Succinic semialdehyde | cytosol | 4.1.2.52 | WP_070111191.1 | -

Subsystem: 4 hydroxyphenylacetate catabolism